L-arabinan degradation in Cryobacterium adonitolivorans

Class: Glycan metabolism. Proteins placed by automatic annotation (unreviewed entries).

Other members. Genes: E3O42_03520 (A0A4V3IDA3)
